Glutathione biosynthesis in Costertonia aggregata

Class: Sulfur metabolism. Proteins placed by automatic annotation (unreviewed entries).

Sub-pathway: glutathione from L-cysteine and L-glutamate
Step 2 of 2: glutathione synthase (EC 6.3.2.3). Genes: gshB (HYG79_17030, A0A7H9AU73)
  gamma-L-glutamyl-L-cysteine + glycine + ATP = glutathione + ADP + phosphate + H(+) [RHEA:13557]
